Organism: Candidatus Paracaedibacter acanthamoebae, genome GCF_000742835.1 (Alphaproteobacteria); 2 of 11 orthologous groups of one pathway present.

- PrsA, Phosphoribosylpyrophosphate synthetase (COG0462; EC 2.7.6.1): ID47_RS10190 (WP_038466211.1, 267 aa)
- HisB1/GmhB, Histidinol phosphatase, HAD superfamily (COG0241; EC 3.1.3.15): ID47_RS11165 (WP_038466637.1, 180 aa)
Not found in this genome: HisG (COG0040), HisI2 (COG0140), HisI1 (COG0139), HisA (COG0106), HisF (COG0107), HisH (COG0118), HisB2 (COG0131), HIS2 (COG1387), HisD (COG0141)

Pathway or system: Histidine biosynthesis.
